Glycolysis in Pedobacter soli

Class: Carbohydrate degradation. Proteins placed by automatic annotation (unreviewed entries).

Sub-pathway: D-glyceraldehyde 3-phosphate and glycerone phosphate from D-glucose
Step 2 of 4: glucose-6-phosphate isomerase (EC 5.3.1.9). Genes: pgi (SAMN04488024_102224, A0A1G6M469)
  alpha-D-glucose 6-phosphate = beta-D-fructose 6-phosphate [RHEA:11816]
Step 3 of 4: 6-phosphofructokinase (EC 2.7.1.11). Genes: pfkA (SAMN04488024_103302, A0A1G6QDI8), pfkA (SAMN04488024_107295, A0A1G6XBL3)
  beta-D-fructose 6-phosphate + ATP = beta-D-fructose 1,6-bisphosphate + ADP + H(+) [RHEA:16109]
Step 4 of 4: fructose-bisphosphate aldolase (EC 4.1.2.13). Genes: SAMN04488024_109149 (A0A1G6YW52)
  beta-D-fructose 1,6-bisphosphate = D-glyceraldehyde 3-phosphate + dihydroxyacetone phosphate [RHEA:14729]

Sub-pathway: D-glyceraldehyde 3-phosphate from glycerone phosphate
Step 1 of 1: triose-phosphate isomerase (EC 5.3.1.1). Genes: tpiA (SAMN04488024_101731, A0A1G6KCC2)
  D-glyceraldehyde 3-phosphate = dihydroxyacetone phosphate [RHEA:18585]

Sub-pathway: pyruvate from D-glyceraldehyde 3-phosphate
Step 2 of 5: phosphoglycerate kinase (EC 2.7.2.3). Genes: pgk (SAMN04488024_107234, A0A1G6X6U9)
  (2R)-3-phosphoglycerate + ATP = (2R)-3-phospho-glyceroyl phosphate + ADP [RHEA:14801]
Step 3 of 5: phosphoglycerate mutase (2,3-diphosphoglycerate-dependent) (EC 5.4.2.11); phosphoglycerate mutase (2,3-diphosphoglycerate-independent) (EC 5.4.2.12). Genes: gpmI (SAMN04488024_11543, A0A1G7BHP3)
  (2R)-2-phosphoglycerate = (2R)-3-phosphoglycerate [RHEA:15901]
Step 4 of 5: phosphopyruvate hydratase (EC 4.2.1.11). Genes: eno (SAMN04488024_11116, A0A1G6ZSP7)
  (2R)-2-phosphoglycerate = phosphoenolpyruvate + H2O [RHEA:10164]
Step 5 of 5: pyruvate kinase (EC 2.7.1.40). Genes: SAMN04488024_10290 (A0A1G6LNU8)
  pyruvate + ATP = phosphoenolpyruvate + ADP + H(+) [RHEA:18157]
